AGORA2 Bifidobacterium thermacidophilum subsp thermacidophilum DSM 15837: Plant polysaccharide degradation
Organism: Bifidobacterium thermacidophilum subsp thermacidophilum DSM 15837
7 reactions and 3 genes.

1. arabinotriose arabinosidase (ARABASE3e), EC 3.2.1.55
   Arabinotriose + 2 H2O => 3 L-arabinose  (extracellular space)
   Genes: g.239981.CDS.612

2. a-galactosidase (melibiose) (GALS3), EC 3.2.1.22
   H2O + Melibiose => D-Galactose + D-glucose  (cytosol)
   Genes: g.239981.CDS.1378

3. a-galactosidase (stachyose) (STYSGH), EC 3.2.1.22
   H2O + Stachyose <=> D-Galactose + Raffinose  (cytosol)
   Genes: g.239981.CDS.1378

4. Raffinose galactohydrolase (RAFGH), EC 3.2.1.22
   H2O + Raffinose => D-Galactose + Sucrose  (cytosol)
   Genes: g.239981.CDS.1378

5. sucrose hydrolyzing enzyme (SUCR), EC 3.2.1.26
   H2O + Sucrose => D-Fructose + D-glucose  (cytosol)
   Genes: g.239981.CDS.500

6. Inulin degradation by beta-2->1-fructanase (INULINASE)
   29 H2O + Chicory inulin => 29 D-Fructose + D-glucose  (cytosol)

7. Xylan degradation, assumed extracellular (XYLAN_DEGe), EC 3.2.1.8
   527 H2O + Oat spelt xylan => 528 aldehydo-D-xylose  (extracellular space)